Reactions with no subsystem in Mitsuaria sp. H24L5A (part 5 of 12)
Subsystem of communityA_557855_3_modelXA_525362_3_model (LuisSoares/MMinte), a genome-scale metabolic model of Mitsuaria sp. H24L5A. It holds 2166 reactions and 1193 genes.

679. hydrogen carbonate L glutamine amido ligase ADP forming carbamate phosphorylating
   H2O + 2 ATP + L Glutamine + H2CO3 => 2 ADP + Phosphate + L Glutamate + 2 H + Carbamoylphosphate  (cytosol_0)
   Genes: (fig|557855.3.peg.928) and (fig|557855.3.peg.929)

680. Carbon dioxide ammonia ligase ADP forming carbamate phosphorylating
   H2O + 2 ATP + CO2 + NH3 <=> 2 ADP + Phosphate + 3 H + Carbamoylphosphate  (cytosol_0)
   Genes: fig|557855.3.peg.625

681. carbamoyl phosphate N2 acetyl L ornithine carbamoyltransferase
   Carbamoylphosphate + N Acetylornithine => Phosphate + H + N Acetyl L citrulline  (cytosol_0)
   Genes: fig|557855.3.peg.11

682. 5 Phosphoribosylformylglycinamide L glutamine amido ligase ADP forming
   H2O + ATP + L Glutamine + N Formyl GAR => ADP + Phosphate + L Glutamate + H + 5 Phosphoribosylformylglycinamidine  (cytosol_0)
   Genes: unknown gene and (fig|557855.3.peg.3302) and (fig|557855.3.peg.3302)

683. 2 Formamido N1 5 phosphoribosylacetamidine cyclo ligase ADP forming
   ATP + 5 Phosphoribosylformylglycinamidine <=> ADP + Phosphate + H + AIR  (cytosol_0)
   Genes: (fig|557855.3.peg.1364) or (fig|557855.3.peg.1364)

684. NCAIR synthetase and NCAIR mutase
   ATP + H2CO3 + AIR => ADP + Phosphate + H + 5 Phosphoribosyl 4 carboxy 5 aminoimidazole  (cytosol_0)
   Genes: unknown gene

685. L leucine NAD oxidoreductase deaminating
   H2O + NAD + L Leucine <=> NADH + NH3 + H + 4MOP  (cytosol_0)
   Genes: fig|557855.3.peg.2559

686. 4 amino 4 deoxychorismate pyruvate lyase
   ADC => Pyruvate + H + ABEE  (cytosol_0)
   Genes: fig|557855.3.peg.1225

687. 2 amino 4 hydroxy 6 hydroxymethyl 7 8 dihydropteridine diphosphate 4 aminobenzoate 2 amino 4 hydroxydihydropteridine 6 methenyltransferase
   ABEE + 2 Amino 4 hydroxy 6 hydroxymethyl 7 8 dihydropteridinediphosphate => PPi + H + Dihydropteroate  (cytosol_0)
   Genes: fig|557855.3.peg.935

688. 2 amino 4 hydroxy 6 hydroxymethyl 7 8 dihydropteridine 4 aminobenzoate 2 amino 4 hydroxydihydropteridine 6 methenyltransferase
   ABEE + 6 hydroxymethyl dihydropterin <=> H2O + Dihydropteroate  (cytosol_0)
   Genes: fig|557855.3.peg.935

689. 4 Aminobenzoate carboxy lyase
   H + ABEE <=> CO2 + Aniline  (cytosol_0)
   Genes: fig|557855.3.peg.2878

690. 2 Aminobenzoate carboxy lyase
   H + Anthranilate <=> CO2 + Aniline  (cytosol_0)
   Genes: fig|557855.3.peg.2878

691. 5 10 Methylenetetrahydrofolate dUMP C methyltransferase
   5 10 Methylenetetrahydrofolate + dUMP => dTMP + Dihydrofolate  (cytosol_0)
   Genes: fig|557855.3.peg.5086

692. Thymidylate 5 phosphohydrolase
   H2O + dTMP => Phosphate + Thymidine  (cytosol_0)
   Genes: (fig|557855.3.peg.631) or (fig|557855.3.peg.170)

693. ATP thymidine 5 phosphotransferase
   ATP + Thymidine <=> ADP + H + dTMP  (cytosol_0)
   Genes: fig|557855.3.peg.4484

694. dihydrolipoylprotein NAD oxidoreductase
   NAD + Dihydrolipolprotein <=> NADH + H + Lipoylprotein  (cytosol_0)
   Genes: ((fig|557855.3.peg.2261) and (fig|557855.3.peg.2260)) or ((fig|557855.3.peg.2261) and unknown genes

695. L serine hydro lyase adding hydrogen sulfide L cysteine forming
   L Serine + H + H2S <=> H2O + L Cysteine  (cytosol_0)
   Genes: fig|557855.3.peg.1219

696. Nalpha Benzyloxycarbonyl L leucine urethanehydrolase
   H2O + H + Nalpha Benzyloxycarbonyl L leucine <=> CO2 + L Leucine + Phenylcarbinol  (cytosol_0)
   Genes: fig|557855.3.peg.4944

697. L tyrosine carboxy lyase tyramine forming
   H + L Tyrosine => CO2 + Tyramine  (cytosol_0)
   Genes: (fig|557855.3.peg.2878) or (fig|557855.3.peg.1207)

698. peptide methionine thioredoxin disulfide S oxidoreductase
   H2O + trdox + Peptide L methionine <=> trdrd + Peptide L methionine R S oxide  (cytosol_0)
   Genes: fig|557855.3.peg.1881

699. AMP sulfite thioredoxin disulfide oxidoreductaseadenosine 5 phosphosulfate forming
   APS + trdrd => AMP + H + Sulfite + trdox  (cytosol_0)
   Genes: unknown gene and (fig|557855.3.peg.2422)

700. NADPH oxidized thioredoxin oxidoreductase
   NADPH + H + trdox <=> NADP + trdrd  (cytosol_0)
   Genes: (fig|557855.3.peg.2727) or (fig|557855.3.peg.877) or (fig|557855.3.peg.5103) or (fig|557855.3.peg.2417) or (fig|557855.3.peg.1060)

701. 2 Deoxyadenosine 5 diphosphate oxidized thioredoxin 2 oxidoreductase
   ADP + trdrd => H2O + dADP + trdox  (cytosol_0)
   Genes: (fig|557855.3.peg.2868) or (fig|557855.3.peg.2792)

702. adenosine 3 5 bisphosphate sulfite oxidized thioredoxin oxidoreductase 3 phosphoadenosine 5 phosphosulfate forming
   3 phosphoadenylylsulfate + trdrd => Adenosine 3 5 bisphosphate + H + Sulfite + trdox  (cytosol_0)
   Genes: unknown gene and (fig|557855.3.peg.2422)

703. 2 Deoxyguanosine 5 diphosphate oxidized thioredoxin 2 oxidoreductase
   GDP + trdrd => H2O + dGDP + trdox  (cytosol_0)
   Genes: (fig|557855.3.peg.2868) or (fig|557855.3.peg.2792)

704. ATP dGMP phosphotransferase
   ATP + H + dGMP <=> ADP + dGDP  (cytosol_0)
   Genes: (fig|557855.3.peg.1787) or (fig|557855.3.peg.1787)

705. ATP dGDP phosphotransferase
   ATP + dGDP <=> ADP + dGTP  (cytosol_0)
   Genes: fig|557855.3.peg.1012

706. hydrogen peroxide reductase thioredoxin
   H2O2 + trdrd => 2 H2O + trdox  (cytosol_0)
   Genes: (fig|557855.3.peg.911) or (fig|557855.3.peg.3508)

707. 2 Deoxyuridine 5 diphosphate oxidized thioredoxin 2 oxidoreductase
   UDP + trdrd => H2O + dUDP + trdox  (cytosol_0)
   Genes: (fig|557855.3.peg.2868) or (fig|557855.3.peg.2792)

708. Coproporphyrinogen oxygen oxidoreductasedecarboxylating
   O2 + 2 H + CoproporphyrinogenIII <=> 2 H2O + 2 CO2 + ProtoporphyrinogenIX  (cytosol_0)
   Genes: fig|557855.3.peg.3892

709. quinone reductase
   NADH + H + 2 Demethylmenaquinone 8 => NAD + 2 Demethylmenaquinol 8  (cytosol_0)
   Genes: fig|557855.3.peg.1126

710. anaerobic glycerol 3 phosphate dehydrogenase
   Glycerol 3 phosphate + 2 Demethylmenaquinone 8 => Glycerone phosphate + 2 Demethylmenaquinol 8  (cytosol_0)
   Genes: fig|557855.3.peg.1133

711. Glycolate oxidase
   Glycolate + 2 Demethylmenaquinone 8 => Glyoxalate + 2 Demethylmenaquinol 8  (cytosol_0)
   Genes: unknown gene and (fig|557855.3.peg.2789) and (fig|557855.3.peg.2788)

712. S adenosylmethione 2 demethylmenaquinone methyltransferase
   S Adenosyl L methionine + 2 Demethylmenaquinone 8 => S Adenosyl homocysteine + H + Menaquinone 8  (cytosol_0)
   Genes: unknown gene

713. NADH dehydrogenase menaquinone 8 0 protons
   NADH + H + Menaquinone 8 => NAD + Menaquinol 8  (cytosol_0)
   Genes: fig|557855.3.peg.1126

714. glycerol 3 phosphate dehydrogenase menaquinone 8
   Glycerol 3 phosphate + Menaquinone 8 => Glycerone phosphate + Menaquinol 8  (cytosol_0)
   Genes: fig|557855.3.peg.1133

715. Glycolate oxidase
   Glycolate + Menaquinone 8 => Glyoxalate + Menaquinol 8  (cytosol_0)
   Genes: unknown gene and (fig|557855.3.peg.2789) and (fig|557855.3.peg.2788)

716. S 3 Hydroxybutanoyl CoA NAD oxidoreductase
   NAD + S 3 Hydroxybutyryl CoA <=> NADH + H + Acetoacetyl CoA  (cytosol_0)
   Genes: (((fig|557855.3.peg.1104) or (fig|557855.3.peg.3667) or (fig|557855.3.peg.2746)) and (fig|557855.3.peg.1442)) or ((fig|557855.3.peg.1104) or (fig|557855.3.peg.3667) or (fig|557855.3.peg.2746))

717. Acetyl CoA acetyl CoA C acetyltransferase
   2 Acetyl CoA <=> CoA + Acetoacetyl CoA  (cytosol_0)
   Genes: ((fig|557855.3.peg.3668) or (fig|557855.3.peg.1103) or (fig|557855.3.peg.1821)) or ((fig|557855.3.peg.3668) or (fig|557855.3.peg.1103) or (fig|557855.3.peg.1821) or (fig|557855.3.peg.1590) or (fig|557855.3.peg.4286))

718. 3 Hydroxybutanoyl CoA NADP oxidoreductase
   NADP + R 3 Hydroxybutanoyl CoA <=> NADPH + H + Acetoacetyl CoA  (cytosol_0)
   Genes: (fig|557855.3.peg.4287) or (fig|557855.3.peg.4287)

719. D glucosamine 6 phosphate aminohydrolase ketol isomerizing
   H2O + D Glucosamine phosphate => NH3 + D fructose 6 phosphate  (cytosol_0)
   Genes: fig|557855.3.peg.3126

720. ATP D glucosamine 6 phosphotransferase
   ATP + GLUM <=> ADP + H + D Glucosamine phosphate  (cytosol_0)
   Genes: fig|557855.3.peg.2752

721. D Glucosamine 1 phosphate 1 6 phosphomutase
   D Glucosamine1 phosphate <=> D Glucosamine phosphate  (cytosol_0)
   Genes: fig|557855.3.peg.936

722. 2 5 Diaminopyrimidine nucleoside triphosphate mutase
   2 5 Diaminopyrimidine nucleoside triphosphate <=> 2 5 Diamino 6 5 triphosphoryl 3 4 trihydroxy 2 oxopentyl amino 4 oxopyrimidine  (cytosol_0)
   Genes: fig|557855.3.peg.1958

723. 2 Amino 4 hydroxy 6 erythro 1 2 3 trihydroxypropyl dihydropteridine triphosphate hydrolase
   2 5 Diamino 6 5 triphosphoryl 3 4 trihydroxy 2 oxopentyl amino 4 oxopyrimidine => H2O + 7 8 Dihydroneopterin 3 triphosphate  (cytosol_0)
   Genes: fig|557855.3.peg.1958

724. 2 Amino 4 hydroxy 6 erythro 1 2 3 trihydroxypropyl dihydropteridine triphosphate phosphohydrolase alkaline optimum
   3 H2O + 7 8 Dihydroneopterin 3 triphosphate => 3 Phosphate + 3 H + Dihydroneopterin  (cytosol_0)
   Genes: fig|557855.3.peg.1964

725. 2 amino 4 hydroxy 6 D erythro 1 2 3 trihydroxypropyl 7 8 dihydropteridine glycolaldehyde lyase
   Dihydroneopterin <=> Glycolaldehyde + 6 hydroxymethyl dihydropterin  (cytosol_0)
   Genes: fig|557855.3.peg.3716

726. hydroxypyruvate carboxy lyase glycolaldehyde forming
   H + Hydroxypyruvate <=> CO2 + Glycolaldehyde  (cytosol_0)
   Genes: (fig|557855.3.peg.2317) or (fig|557855.3.peg.2621)

727. ATP 2 amino 4 hydroxy 6 hydroxymethyl 7 8 dihydropteridine 6 pyrophosphotransferase
   ATP + 6 hydroxymethyl dihydropterin <=> AMP + H + 2 Amino 4 hydroxy 6 hydroxymethyl 7 8 dihydropteridinediphosphate  (cytosol_0)
   Genes: fig|557855.3.peg.3620

728. L threonine ammonia lyase 2 oxobutanoate forming
   L Threonine => NH3 + 2 Oxobutyrate  (cytosol_0)
   Genes: fig|557855.3.peg.156

729. 2R 3S 3 methylmalate NAD oxidoreductase
   NADH + CO2 + 2 Oxobutyrate <=> NAD + D erythro 3 Methylmalate  (cytosol_0)
   Genes: fig|557855.3.peg.2740

730. S 2 Aceto 2 hydroxybutanoate pyruvate lyase carboxylating
   2 Oxobutyrate + 2 Hydroxyethyl ThPP <=> TPP + 2 Aceto 2 hydroxybutanoate  (cytosol_0)
   Genes: ((fig|557855.3.peg.4516) or (fig|557855.3.peg.2628)) and (fig|557855.3.peg.4515)

731. S 2 Aceto 2 hydroxybutanoate NADP oxidoreductase isomerizing
   2 Aceto 2 hydroxybutanoate <=> R 3 Hydroxy 3 methyl 2 oxopentanoate  (cytosol_0)
   Genes: (fig|557855.3.peg.4514) or (fig|557855.3.peg.4514)

732. 2 3 Dihydroxy 3 methylpentanoate NADP oxidoreductase isomerizing
   NADP + 2 3 Dihydroxy 3 methylvalerate <=> NADPH + H + R 3 Hydroxy 3 methyl 2 oxopentanoate  (cytosol_0)
   Genes: (fig|557855.3.peg.4514) or (fig|557855.3.peg.4514)

733. 2 Hydroxybutyrate NAD oxidoreductase
   NAD + 2 Hydroxybutyrate <=> NADH + H + 2 Oxobutyrate  (cytosol_0)
   Genes: fig|557855.3.peg.2175

734. acetyl CoA enzyme N6 dihydrolipoyllysine S acetyltransferase
   Acetyl CoA + Dihydrolipoamide <=> CoA + S Acetyldihydrolipoamide  (cytosol_0)
   Genes: fig|557855.3.peg.2783

735. Ferrocytochrome c oxygen oxidoreductase
   O2 + 4 H + 4 Cytochrome c2 <=> 2 H2O + 4 Cytochrome c3  (cytosol_0)
   Genes: ((fig|557855.3.peg.4569) or (fig|557855.3.peg.4772)) or ((fig|557855.3.peg.4568) or (fig|557855.3.peg.4773)) or ((fig|557855.3.peg.4773) or (fig|557855.3.peg.4564))

736. serine phosphoethanolamine ethanolaminephosphohydrolase
   H2O + Serine phosphoethanolamine <=> L Serine + H + Phosphoethanolamine  (cytosol_0)
   Genes: fig|557855.3.peg.3550

737. L Serine hydro lyase adding homocysteine
   L Serine + Selenohomocysteine <=> H2O + Selenocystathionine  (cytosol_0)
   Genes: fig|557855.3.peg.1219

738. Plasmenylethanolamine ethanolamine phosphohydrolase
   H2O + Plasmenylethanolamine <=> Phosphoethanolamine + 1 Alkenyl 2 acylglycerol  (cytosol_0)
   Genes: fig|557855.3.peg.2631

739. R07384
   CMP + 2 H + Plasmenylethanolamine <=> CDPethanolamine + 1 Alkenyl 2 acylglycerol  (cytosol_0)
   Genes: fig|557855.3.peg.4637

740. CDPethanolamine 1 alkyl 2 acylglycerol ethanolaminephosphotransferase
   CDPethanolamine + 1 Alkyl 2 acylglycerol <=> CMP + 2 H + 1 Alkyl 2 acylglycerophosphoethanolamine  (cytosol_0)
   Genes: fig|557855.3.peg.4637

741. L phenylalanine carboxy lyase phenylethylamine forming
   L Phenylalanine + H => CO2 + Phenethylamine  (cytosol_0)
   Genes: (fig|557855.3.peg.2878) or (fig|557855.3.peg.1207)

742. L phenylalanine ammonia lyase trans cinnamate forming
   L Phenylalanine <=> NH3 + E Cinnamate  (cytosol_0)
   Genes: fig|557855.3.peg.4968

743. ATP anthranilate N adenylyltransferase
   ATP + Anthranilate <=> PPi + H + N Adenylylanthranilate  (cytosol_0)
   Genes: fig|557855.3.peg.4397

744. chorismate pyruvate lyase 4 hydroxybenzoate forming
   Chorismate => Pyruvate + 4 Hydroxybenzoate  (cytosol_0)
   Genes: fig|557855.3.peg.1288

745. solanesyl diphosphate 4 hydroxybenzoate nonaprenyltransferase
   4 Hydroxybenzoate + Solanesyl diphosphate <=> PPi + H + Nonaprenyl 4 hydroxybenzoate  (cytosol_0)
   Genes: fig|557855.3.peg.4210

746. 4 hydroxybenzoate carboxy lyase phenol forming
   H + 4 Hydroxybenzoate <=> CO2 + Phenol  (cytosol_0)
   Genes: (fig|557855.3.peg.1810) or (fig|557855.3.peg.98)

747. R03979
   H2O + Aryl dialkyl phosphate <=> H + Phenol + Dialkyl phosphate  (cytosol_0)
   Genes: fig|557855.3.peg.728

748. chorismate pyruvate lyase amino accepting anthranilate forming
   NH3 + Chorismate => H2O + Pyruvate + H + Anthranilate  (cytosol_0)
   Genes: (fig|557855.3.peg.1429) and (fig|557855.3.peg.1428)

749. chorismate hydroxymutase
   Chorismate => Isochorismate  (cytosol_0)
   Genes: unknown gene

750. Isochorismate pyruvate hydrolase
   H2O + Isochorismate => Pyruvate + 2 3 Dihydroxy 2 3 dihydrobenzoate  (cytosol_0)
   Genes: fig|557855.3.peg.1857

751. L Isoleucine NAD oxidoreductasedeaminating
   H2O + NAD + L Isoleucine <=> NADH + NH3 + H + 3MOP  (cytosol_0)
   Genes: fig|557855.3.peg.2559

752. deamido NAD ammonia ligase AMP forming
   ATP + NH3 + Deamido NAD => NAD + PPi + AMP + 2 H  (cytosol_0)
   Genes: fig|557855.3.peg.3309

753. D Glyceraldehyde NAD oxidoreductase
   H2O + NAD + D Glyceraldehyde => NADH + 2 H + Glycerate  (cytosol_0)
   Genes: (fig|557855.3.peg.2299) or (fig|557855.3.peg.2615) or (fig|557855.3.peg.2750) or (fig|557855.3.peg.3403)

754. ATP R glycerate 3 phosphotransferase
   ATP + Glycerate <=> ADP + H + 3 Phosphoglycerate  (cytosol_0)
   Genes: fig|557855.3.peg.1563

755. ATP 3 phospho D glycerate 1 phosphotransferase
   ATP + 3 Phosphoglycerate <=> ADP + 1 3 Bisphospho D glycerate  (cytosol_0)
   Genes: fig|557855.3.peg.4414

756. 3 phospho D glycerate 1 2 phosphomutase
   H + 1 3 Bisphospho D glycerate <=> DPG  (cytosol_0)
   Genes: fig|557855.3.peg.391

757. R03298
   ATP + DPG <=> ADP + Phosphate + H + cDPG  (cytosol_0)
   Genes: fig|557855.3.peg.3380

758. D glyceraldehyde 3 phosphate NADP oxidoreductase phosphorylating
   NADPH + H + 1 3 Bisphospho D glycerate => NADP + Phosphate + Glyceraldehyde3 phosphate  (cytosol_0)
   Genes: (fig|557855.3.peg.1073) or (fig|557855.3.peg.5326) or (fig|557855.3.peg.2619)

759. 2 Phospho D glycerate 2 3 phosphomutase
   2 Phospho D glycerate <=> 3 Phosphoglycerate  (cytosol_0)
   Genes: fig|557855.3.peg.4581

760. D Glycerate NADP 2 oxidoreductase
   NADP + Glycerate <=> NADPH + H + Hydroxypyruvate  (cytosol_0)
   Genes: (fig|557855.3.peg.2408) or (fig|557855.3.peg.2408)

761. D Glycerate NAD 2 oxidoreductase
   NAD + Glycerate <=> NADH + H + Hydroxypyruvate  (cytosol_0)
   Genes: (fig|557855.3.peg.2408) or (fig|557855.3.peg.2408) or (fig|557855.3.peg.2408)

762. 4 methyl 3 oxo pentanoyl ACP NADP oxidoreductase
   NADPH + H + 4 methyl 3 oxo pentanoyl ACP <=> NADP + 4 methyl 3 hydroxy pentanoyl ACP  (cytosol_0)
   Genes: (fig|557855.3.peg.139) or (fig|557855.3.peg.3909) or (fig|557855.3.peg.1057) or (fig|557855.3.peg.798) or (fig|557855.3.peg.1100) or (fig|557855.3.peg.88) or (fig|557855.3.peg.5149) or (fig|557855.3.peg.4994) or (fig|557855.3.peg.2480) or (fig|557855.3.peg.1600) or (fig|557855.3.peg.5117) or (fig|557855.3.peg.4404) or (fig|557855.3.peg.1682)

763. 4 methyl 3 oxo hexanoyl ACP NADP oxidoreductase
   NADPH + H + 4 methyl 3 oxo hexanoyl ACP <=> NADP + 4 methyl 3 hydroxy hexanoyl ACP  (cytosol_0)
   Genes: (fig|557855.3.peg.139) or (fig|557855.3.peg.3909) or (fig|557855.3.peg.1057) or (fig|557855.3.peg.798) or (fig|557855.3.peg.1100) or (fig|557855.3.peg.88) or (fig|557855.3.peg.5149) or (fig|557855.3.peg.4994) or (fig|557855.3.peg.2480) or (fig|557855.3.peg.1600) or (fig|557855.3.peg.5117) or (fig|557855.3.peg.4404) or (fig|557855.3.peg.1682)

764. 4 methyl 3 hydroxy hexanoyl ACP hydro lyase
   4 methyl 3 hydroxy hexanoyl ACP => H2O + 4 methyl trans hex 2 enoyl ACP  (cytosol_0)
   Genes: unknown gene

765. 4 methyl trans hex 2 enoyl ACP NAD oxidoreductase A specific
   NADH + H + 4 methyl trans hex 2 enoyl ACP => NAD + 4 methyl hexanoyl ACP  (cytosol_0)
   Genes: (fig|557855.3.peg.4324) or (fig|557855.3.peg.4454)

766. O4 succinyl L homoserine hydrogen sulfide S 3 amino 3 carboxypropyltransferase
   H2S + O Succinyl L homoserine => Succinate + Homocysteine  (cytosol_0)
   Genes: (fig|557855.3.peg.3407) or (fig|557855.3.peg.4179) or (fig|557855.3.peg.4155)

767. O acetyl L homoserine hydrogen sulfide S 3 amino 3 carboxypropyltransferase
   H2S + O Acetyl L homoserine => Acetate + Homocysteine  (cytosol_0)
   Genes: (fig|557855.3.peg.3407) or (fig|557855.3.peg.4179) or (fig|557855.3.peg.4155)

768. Cystathionine L homocysteine lyase deaminating
   H2O + Cystathionine => NH3 + Pyruvate + Homocysteine  (cytosol_0)
   Genes: fig|557855.3.peg.5159

769. Se Adenosylselenohomocysteine hydrolase
   H2O + Se Adenosylselenohomocysteine <=> Adenosine + Selenohomocysteine  (cytosol_0)
   Genes: fig|557855.3.peg.1857

770. ATP adenosine 5 phosphotransferase
   ATP + Adenosine <=> ADP + AMP + H  (cytosol_0)
   Genes: fig|557855.3.peg.2030

771. S Adenosyl L methionine uroporphyrin III C methyltransferase
   NAD + Precorrin 2 => NADH + 2 H + Sirohydrochlorin  (cytosol_0)
   Genes: unknown gene

772. S Adenosyl L methionine uroporphyrin III C methyltransferase
   Sirohydrochlorin + Fe2 => 2 H + Siroheme  (cytosol_0)
   Genes: unknown gene

773. S adenosyl L methionine carboxy lyase 5 deoxy 5 adenosyl3 aminopropylmethylsulfonium forming
   S Adenosyl L methionine + H => CO2 + S Adenosylmethioninamine  (cytosol_0)
   Genes: unknown gene

774. ATP N acetyl L glutamate 5 phosphotransferase
   ATP + N Acetyl L glutamate <=> ADP + n acetylglutamyl phosphate  (cytosol_0)
   Genes: (fig|557855.3.peg.2454) or (fig|557855.3.peg.2454)

775. N acetyl L glutamate 5 semialdehyde NADP 5 oxidoreductase phosphrylating
   NADPH + H + n acetylglutamyl phosphate => NADP + Phosphate + 2 Acetamido 5 oxopentanoate  (cytosol_0)
   Genes: fig|557855.3.peg.843

776. 3 Oxopropanoate NAD oxidoreductase decarboxylating CoA acetylating
   NAD + CoA + 3 Oxopropanoate <=> NADH + CO2 + Acetyl CoA  (cytosol_0)
   Genes: (fig|557855.3.peg.1440) or (fig|557855.3.peg.445)

777. Hexanoyl CoA acetyl CoA C acyltransferase
   Acetyl CoA + Hexanoyl CoA <=> CoA + 3 Oxooctanoyl CoA  (cytosol_0)
   Genes: (fig|557855.3.peg.3668) or (fig|557855.3.peg.1103) or (fig|557855.3.peg.1821)

778. S hydroxyoctanoyl CoA NAD oxidoreductase
   NAD + S Hydroxyoctanoyl CoA <=> NADH + H + 3 Oxooctanoyl CoA  (cytosol_0)
   Genes: (((fig|557855.3.peg.1104) or (fig|557855.3.peg.3667) or (fig|557855.3.peg.2746)) and (fig|557855.3.peg.1442)) or ((fig|557855.3.peg.1104) or (fig|557855.3.peg.3667) or (fig|557855.3.peg.2746))

779. Acetyl CoA carbon dioxide ligase ADP forming
   Acetyl CoA + Carboxybiotin carboxyl carrier protein => Malonyl CoA + Holo carboxylase  (cytosol_0)
   Genes: (fig|557855.3.peg.4149) and (fig|557855.3.peg.971)

780. malonyl CoA 4 coumaroyl CoA malonyltransferase cyclizing reducing
   NADPH + 4 H + 3 Malonyl CoA + 4 Coumaroyl CoA <=> H2O + NADP + 4 CoA + 3 CO2 + Isoliquiritigenin  (cytosol_0)
   Genes: fig|557855.3.peg.1590

781. 3 oxopropanoate NADP oxidoreductase CoA malonylating
   NADP + CoA + 3 Oxopropanoate <=> NADPH + H + Malonyl CoA  (cytosol_0)
   Genes: fig|557855.3.peg.2741

782. Acetyl CoA carbon dioxide ligase ADP forming
   ATP + Acetyl CoA + H2CO3 <=> ADP + Phosphate + H + Malonyl CoA  (cytosol_0)
   Genes: fig|557855.3.peg.2361

783. b ketoacyl synthetase n C14 0
   12 NADPH + Acetyl CoA + 17 H + 6 Malonyl CoA => 5 H2O + 12 NADP + 7 CoA + 6 CO2 + Myristic acid  (cytosol_0)
   Genes: unknown gene

784. acyl coenzyme A ligase
   ATP + CoA + Myristic acid => PPi + AMP + H + Myristoyl CoA  (cytosol_0)
   Genes: (fig|557855.3.peg.1014) or (fig|557855.3.peg.3346) or (fig|557855.3.peg.4215) or (fig|557855.3.peg.4301) or (fig|557855.3.peg.419) or (fig|557855.3.peg.96) or (fig|557855.3.peg.3789) or (fig|557855.3.peg.5016) or (fig|557855.3.peg.1642)

785. biotin carboxyl carrier protein carbon dioxide ligase ADP forming
   ATP + H2CO3 + Holo carboxylase <=> ADP + Phosphate + H + Carboxybiotin carboxyl carrier protein  (cytosol_0)
   Genes: (fig|557855.3.peg.470) and (fig|557855.3.peg.471) and unknown genes

786. Biotinyl 5 AMP apo carboxylase ligase AMP forming
   Biotinyl 5 AMP + Apo carboxylase <=> AMP + H + Holo carboxylase  (cytosol_0)
   Genes: fig|557855.3.peg.2361

787. Acetyl CoA L homoserine O acetyltransferase
   Acetyl CoA + L Homoserine => CoA + O Acetyl L homoserine  (cytosol_0)
   Genes: fig|557855.3.peg.2279

788. Octanoyl CoA acetyl CoA C acyltransferase
   Acetyl CoA + Octanoyl CoA <=> CoA + 3 Oxodecanoyl CoA  (cytosol_0)
   Genes: (fig|557855.3.peg.3668) or (fig|557855.3.peg.1103) or (fig|557855.3.peg.1821)

789. S hydroxydecanoyl CoA NAD oxidoreductase
   NAD + S Hydroxydecanoyl CoA <=> NADH + H + 3 Oxodecanoyl CoA  (cytosol_0)
   Genes: (((fig|557855.3.peg.1104) or (fig|557855.3.peg.3667) or (fig|557855.3.peg.2746)) and (fig|557855.3.peg.1442)) or ((fig|557855.3.peg.1104) or (fig|557855.3.peg.3667) or (fig|557855.3.peg.2746))

790. Decanoyl CoA acetyl CoA C acyltransferase
   Acetyl CoA + Decanoyl CoA <=> CoA + 3 Oxododecanoyl CoA  (cytosol_0)
   Genes: (fig|557855.3.peg.3668) or (fig|557855.3.peg.1103) or (fig|557855.3.peg.1821)

791. S 3 hydroxydodecanoyl CoA NAD oxidoreductase
   NAD + S 3 Hydroxydodecanoyl CoA <=> NADH + H + 3 Oxododecanoyl CoA  (cytosol_0)
   Genes: (((fig|557855.3.peg.1104) or (fig|557855.3.peg.3667) or (fig|557855.3.peg.2746)) and (fig|557855.3.peg.1442)) or ((fig|557855.3.peg.1104) or (fig|557855.3.peg.3667) or (fig|557855.3.peg.2746))

792. acetyl CoA propanoyl CoA 2 C acetyltransferase
   Acetyl CoA + Propionyl CoA <=> CoA + 2 Methylacetoacetyl CoA  (cytosol_0)
   Genes: (fig|557855.3.peg.3668) or (fig|557855.3.peg.1103) or (fig|557855.3.peg.1821)

793. 2S 3S 3 hydroxy 2 methylbutanoyl CoA NAD oxidoreductase
   NAD + 2 methyl 3 hydroxy butyryl CoA <=> NADH + H + 2 Methylacetoacetyl CoA  (cytosol_0)
   Genes: (((fig|557855.3.peg.1104) or (fig|557855.3.peg.3667) or (fig|557855.3.peg.2746)) and (fig|557855.3.peg.1442)) or ((fig|557855.3.peg.1104) or (fig|557855.3.peg.3667) or (fig|557855.3.peg.2746))

794. butanoyl CoA acetyl CoA C butanoyltransferase
   Acetyl CoA + Butyryl CoA <=> CoA + 3 Oxohexanoyl CoA  (cytosol_0)
   Genes: ((fig|557855.3.peg.3668) or (fig|557855.3.peg.1103) or (fig|557855.3.peg.1821)) or ((fig|557855.3.peg.3668) or (fig|557855.3.peg.1103) or (fig|557855.3.peg.1821) or (fig|557855.3.peg.1590) or (fig|557855.3.peg.4286))

795. S hydroxyhexanoyl CoA NAD oxidoreductase
   NAD + S Hydroxyhexanoyl CoA <=> NADH + H + 3 Oxohexanoyl CoA  (cytosol_0)
   Genes: (((fig|557855.3.peg.1104) or (fig|557855.3.peg.3667) or (fig|557855.3.peg.2746)) and (fig|557855.3.peg.1442)) or ((fig|557855.3.peg.1104) or (fig|557855.3.peg.3667) or (fig|557855.3.peg.2746))

796. Acetyl CoA D glucosamine 1 phosphate N acetyltransferase
   Acetyl CoA + D Glucosamine1 phosphate => CoA + H + N Acetyl D glucosamine1 phosphate  (cytosol_0)
   Genes: (fig|557855.3.peg.3713) and (fig|557855.3.peg.3713)

797. UTP N acetyl alpha D glucosamine 1 phosphate uridylyltransferase
   UTP + N Acetyl D glucosamine1 phosphate <=> PPi + UDP N acetylglucosamine  (cytosol_0)
   Genes: (fig|557855.3.peg.3713) and (fig|557855.3.peg.3713)

798. UDP N acetyl D glucosamine 2 epimerase
   H2O + UDP N acetylglucosamine => UDP + N Acetyl D mannosamine  (cytosol_0)
   Genes: fig|557855.3.peg.1748

799. UDP N acetyl D glucosamine 4 epimerase
   UDP N acetylglucosamine <=> UDP N acetyl D galactosamine  (cytosol_0)
   Genes: fig|557855.3.peg.1741

800. UDP N acetyl D glucosamine 2 epimerase
   UDP N acetylglucosamine <=> UDP N acetyl D mannosamine  (cytosol_0)
   Genes: fig|557855.3.peg.1748

801. UDP N acetyl D glucosamine N acetyl alpha D muramyloyl L Ala gamma D Glu L Lys D Ala D Ala diphosphoundecaprenol 4 beta N acetylglucosaminlytransferase
   UDP N acetylglucosamine + MurAcoyl L Ala D gamma Glu L Lys D Ala D Ala diphospho undecaprenol <=> UDP + Undecaprenyl diphospho N acetylmuramoyl N acetylglucosamine L alanyl gamma D glutamyl L lysyl D alanyl D alanine  (cytosol_0)
   Genes: fig|557855.3.peg.4634

802. Undecaprenyl diphospho N acetylmuramoyl N acetylglucosamine L alanyl gamma D glutamyl L lysyl D alanyl D alanine ammonia ligase ADP forming
   ATP + NH3 + Undecaprenyl diphospho N acetylmuramoyl N acetylglucosamine L alanyl gamma D glutamyl L lysyl D alanyl D alanine => ADP + Phosphate + H + Undecaprenyl diphospho N acetylmuramoyl N acetylglucosamine L alanyl D isoglutaminyl L lysyl D alanyl D alanine  (cytosol_0)
   Genes: fig|557855.3.peg.4296

803. 3 Hydroxytetradecanoly acyl carrier protein UDP N acetyl glucosamine 3 O 3 hydroxytetradecanoyltransferase
   UDP N acetylglucosamine + H + HMA => UDP 3 O beta hydroxymyristoyl N acetylglucosamine + ACP  (cytosol_0)
   Genes: fig|557855.3.peg.2890

804. S 3 hydroxy 3 methylglutaryl CoA acetoacetate lyase acetyl CoA forming
   HMG CoA <=> Acetyl CoA + Acetoacetate  (cytosol_0)
   Genes: (fig|557855.3.peg.3656) or (fig|557855.3.peg.104)

805. Lauroyl CoA acetyl CoA C acyltransferase
   Acetyl CoA + Lauroyl CoA <=> CoA + 3 Oxotetradecanoyl CoA  (cytosol_0)
   Genes: (fig|557855.3.peg.3668) or (fig|557855.3.peg.1103) or (fig|557855.3.peg.1821)

806. S 3 Hydroxytetradecanoyl CoA NAD oxidoreductase
   NAD + S 3 Hydroxytetradecanoyl CoA <=> NADH + H + 3 Oxotetradecanoyl CoA  (cytosol_0)
   Genes: (((fig|557855.3.peg.1104) or (fig|557855.3.peg.3667) or (fig|557855.3.peg.2746)) and (fig|557855.3.peg.1442)) or ((fig|557855.3.peg.1104) or (fig|557855.3.peg.3667) or (fig|557855.3.peg.2746))

807. Acetoacetate CoA ligase AMP forming
   ATP + CoA + Acetoacetate => PPi + AMP + H + Acetoacetyl CoA  (cytosol_0)
   Genes: (fig|557855.3.peg.3800) or (((fig|557855.3.peg.1014) or (fig|557855.3.peg.3346) or (fig|557855.3.peg.4215) or (fig|557855.3.peg.4301) or (fig|557855.3.peg.419) or (fig|557855.3.peg.96) or (fig|557855.3.peg.3789) or (fig|557855.3.peg.5016) or (fig|557855.3.peg.1642)) and unknown gene)

808. 3 Hydroxybutanoate NAD oxidoreductase
   NAD + R 3 Hydroxybutanoate <=> NADH + H + Acetoacetate  (cytosol_0)
   Genes: fig|557855.3.peg.3384

809. 2 Methyl 3 oxopropanoate NAD oxidoreductase CoA propanoylating
   NAD + CoA + 3 Oxo 2 methylpropanoate <=> NADH + CO2 + Propionyl CoA  (cytosol_0)
   Genes: (fig|557855.3.peg.1440) or (fig|557855.3.peg.445)

810. propanoyl CoA phosphate propanoyltransferase
   Phosphate + Propionyl CoA <=> CoA + Propionyl phosphate  (cytosol_0)
   Genes: fig|557855.3.peg.4453

811. ATP propanoate phosphotransferase
   ATP + Propionate <=> ADP + Propionyl phosphate  (cytosol_0)
   Genes: fig|557855.3.peg.4455

812. Propanoate CoA ligase ADP forming
   ATP + CoA + Propionate <=> ADP + Phosphate + Propionyl CoA  (cytosol_0)
   Genes: unknown gene and (fig|557855.3.peg.3741)

813. Propanoate CoA ligase AMP forming
   ATP + CoA + Propionate <=> PPi + AMP + H + Propionyl CoA  (cytosol_0)
   Genes: fig|557855.3.peg.3741

814. D erythro 1 Imidazol 4 ylglycerol 3 phosphate hydro lyase
   D erythro imidazol glycerol phosphate => H2O + imidazole acetol phosphate  (cytosol_0)
   Genes: (fig|557855.3.peg.4811) or (fig|557855.3.peg.1219)

815. R04594
   H2O + alpha Ribazole 5 phosphate => Phosphate + alpha Ribazole  (cytosol_0)
   Genes: unknown gene

816. ATP cobinamide Cobeta adenosyltransferase
   ATP + H + Cobinamide <=> Triphosphate + Adenosyl cobinamide  (cytosol_0)
   Genes: fig|557855.3.peg.273

817. ATP cobIyrinic acid a c diamide Cobeta adenosyltransferase
   ATP + H + CobIyrinate diamide <=> Triphosphate + Adenosyl cobyrinate diamide  (cytosol_0)
   Genes: fig|557855.3.peg.273

818. adenylate kinase Inorganic triphosphate
   AMP + Triphosphate <=> ADP + PPi  (cytosol_0)
   Genes: fig|557855.3.peg.1547

819. R05221
   ATP + Adenosyl cobinamide <=> ADP + H + Adenosyl cobinamide phosphate  (cytosol_0)
   Genes: fig|557855.3.peg.282

820. R05222
   GTP + Adenosyl cobinamide phosphate <=> PPi + H + Adenosylcobinamide GDP  (cytosol_0)
   Genes: fig|557855.3.peg.282

821. R06558
   GTP + Adenosyl cobinamide <=> GDP + H + Adenosyl cobinamide phosphate  (cytosol_0)
   Genes: fig|557855.3.peg.282

822. ATP dCMP phosphotransferase
   ATP + H + dCMP <=> ADP + dCDP  (cytosol_0)
   Genes: fig|557855.3.peg.2680

823. FACOAL160ISO
   ATP + CoA + fa6 => PPi + AMP + fa6coa  (cytosol_0)
   Genes: (fig|557855.3.peg.1014) or (fig|557855.3.peg.3346) or (fig|557855.3.peg.4215) or (fig|557855.3.peg.4301) or (fig|557855.3.peg.419) or (fig|557855.3.peg.96) or (fig|557855.3.peg.3789) or (fig|557855.3.peg.5016) or (fig|557855.3.peg.1642)

824. maltose glucohydrolase
   H2O + Maltose => 2 D Glucose  (cytosol_0)
   Genes: (fig|557855.3.peg.1238) or (fig|557855.3.peg.2845)

825. Amylomaltase maltotetraose
   Maltose + Maltotetraose <=> D Glucose + Maltopentaose  (cytosol_0)
   Genes: fig|557855.3.peg.1001

826. sucrose sucrose 1 beta D fructosyltransferase
   2 Sucrose <=> D Glucose + 1F beta D Fructosylsucrose  (cytosol_0)
   Genes: (fig|557855.3.peg.2399) or (fig|557855.3.peg.3310)

827. D Glucose 1 phosphate D glucose 1 phosphate 6 phosphotransferase
   2 H + 2 Glucose 1 phosphate <=> D Glucose + D glucose 1 6 biphosphate  (cytosol_0)
   Genes: (fig|557855.3.peg.3762) or (fig|557855.3.peg.3005)

828. Amylomaltase maltopentaose
   Maltose + Maltopentaose <=> D Glucose + Maltohexaose  (cytosol_0)
   Genes: fig|557855.3.peg.1001

829. D Glucose 1 phosphate D glucose 1 phosphate 6 phosphotransferase
   2 H + 2 Glucose 1 phosphate <=> D Glucose + alpha D glucose 1 6 biphosphate  (cytosol_0)
   Genes: (fig|557855.3.peg.3762) or (fig|557855.3.peg.3005)

830. Amylomaltase maltotriose
   Maltose + Amylotriose <=> D Glucose + Maltotetraose  (cytosol_0)
   Genes: fig|557855.3.peg.1001

831. D glucose aldose ketose isomerase
   D Glucose <=> D Fructose  (cytosol_0)
   Genes: (fig|557855.3.peg.1227) or (fig|557855.3.peg.2026)

832. beta glucosidase methyl alpha D glucoside
   H2O + alpha Methyl D glucoside <=> D Glucose + Methanol  (cytosol_0)
   Genes: (fig|557855.3.peg.2527) or (fig|557855.3.peg.609) or (fig|557855.3.peg.2712) or (fig|557855.3.peg.1776)

833. ATP D glucose 6 phosphotransferase
   ATP + D Glucose <=> ADP + H + D glucose 6 phosphate  (cytosol_0)
   Genes: (fig|557855.3.peg.610) or (fig|557855.3.peg.4672) or (fig|557855.3.peg.3999)

834. alpha D Glucose 6 phosphate ketol isomerase
   D glucose 6 phosphate <=> beta D Glucose 6 phosphate  (cytosol_0)
   Genes: fig|557855.3.peg.2026

835. ATP beta D glucose 6 phosphotransferase
   ATP + beta D Glucose <=> ADP + H + beta D Glucose 6 phosphate  (cytosol_0)
   Genes: (fig|557855.3.peg.610) or (fig|557855.3.peg.4672) or (fig|557855.3.peg.3999)

836. beta D Glucose 6 phosphate NADP 1 oxoreductase
   NADP + beta D Glucose 6 phosphate <=> NADPH + H + 6 phospho D glucono 1 5 lactone  (cytosol_0)
   Genes: fig|557855.3.peg.2024

837. D glucose 6 phosphate NADP 1 oxidoreductase
   NADP + D glucose 6 phosphate <=> NADPH + H + 6 phospho D glucono 1 5 lactone  (cytosol_0)
   Genes: fig|557855.3.peg.2024

838. alpha D Glucose 1 phosphate 1 6 phosphomutase
   Glucose 1 phosphate <=> D glucose 6 phosphate  (cytosol_0)
   Genes: fig|557855.3.peg.391

839. UDP glucose D glucose 6 phosphate 1 alpha D glucosyltransferase
   UDP glucose + D glucose 6 phosphate <=> UDP + Trehalose 6 phosphate  (cytosol_0)
   Genes: fig|557855.3.peg.1626

840. beta glucosidase
   H2O + beta Methylglucoside <=> D Glucose + Methanol  (cytosol_0)
   Genes: (fig|557855.3.peg.2527) or (fig|557855.3.peg.609) or (fig|557855.3.peg.2712) or (fig|557855.3.peg.1776)

841. D glucose 1 epimerase
   D Glucose <=> beta D Glucose  (cytosol_0)
   Genes: fig|557855.3.peg.2837

842. Amylomaltase maltohexaose
   Maltose + Maltohexaose <=> D Glucose + Maltoheptaose  (cytosol_0)
   Genes: fig|557855.3.peg.1001

843. pheophorbide a hydrolase decarboxylating
   H2O + Pheophorbide a <=> CO2 + Methanol + Pyropheophorbide a  (cytosol_0)
   Genes: fig|557855.3.peg.3761

844. UDP apiose apigenin 7 O beta D glucoside 2 O beta D apiofuranosyltransferase
   UDP apiose + Cosmetin <=> UDP + Apiin  (cytosol_0)
   Genes: fig|557855.3.peg.3236

845. carbamate hydro lyase
   H2O + Cyanate => Carbamate  (cytosol_0)
   Genes: fig|557855.3.peg.3155

846. carbamate hydro lyase
   2 H + Carbamate <=> CO2 + NH3  (cytosol_0)
   Genes: fig|557855.3.peg.3155

847. Cyanate C N lyase
   H + H2CO3 + Cyanate <=> CO2 + Carbamate  (cytosol_0)
   Genes: fig|557855.3.peg.3155

848. trans 2 Methyl 5 isopropylhexa 2 5 dienal dehydrogenase
   H2O + NAD + trans 2 Methyl 5 isopropylhexa 2 5 dienal <=> NADH + 2 H + trans 2 Methyl 5 isopropylhexa 2 5 dienoic acid  (cytosol_0)
   Genes: fig|557855.3.peg.2741

849. DNA replication
   => DNA replication  (cytosol_0)
   Genes: (fig|557855.3.peg.2685) and (fig|557855.3.peg.1322) and (fig|557855.3.peg.3739) and unknown genes and ((fig|557855.3.peg.2335) or (fig|557855.3.peg.4686) or (fig|557855.3.peg.4823)) and (fig|557855.3.peg.517) and unknown gene and (fig|557855.3.peg.5197) and unknown gene and (fig|557855.3.peg.941) and (fig|557855.3.peg.4349) and (fig|557855.3.peg.2147) and (fig|557855.3.peg.1320) and unknown gene and (fig|557855.3.peg.4553) and (fig|557855.3.peg.477) and (fig|557855.3.peg.1321) and (fig|557855.3.peg.4188) and unknown genes and (fig|557855.3.peg.2150)

850. R07389
   CDPcholine + 1 Alkyl 2 acylglycerol <=> CMP + H + 1 Radyl 2 acyl sn glycero 3 phosphocholine  (cytosol_0)
   Genes: fig|557855.3.peg.4743

851. Sulfate adenyltransferase
   H2O + ATP + GTP + Sulfate <=> Phosphate + PPi + GDP + H + APS  (cytosol_0)
   Genes: (fig|557855.3.peg.2421) and (fig|557855.3.peg.2420)

852. ATP sulfate adenylyltransferase
   ATP + Sulfate <=> PPi + APS  (cytosol_0)
   Genes: (fig|557855.3.peg.2421) or (fig|557855.3.peg.2420)

853. 2 Deoxycytidine 5 monophosphate phosphohydrolase
   H2O + dCMP => Phosphate + Deoxycytidine  (cytosol_0)
   Genes: (fig|557855.3.peg.631) or (fig|557855.3.peg.170)

854. Deoxycytidine aminohydrolase
   H2O + H + Deoxycytidine => NH3 + Deoxyuridine  (cytosol_0)
   Genes: (fig|557855.3.peg.3283) or (fig|557855.3.peg.5335)

855. cyclohexane 1 2 dione acylhydrolase decyclizing
   H + 6 Oxohexanoate <=> H2O + Cyclohexan 1 2 dione  (cytosol_0)
   Genes: (fig|557855.3.peg.4474) or (fig|557855.3.peg.4248)

856. 5 Hydroxykynurenamine decarboxy lyase
   CO2 + 5 Hydroxykynurenamine <=> H + 5 Hydroxykynurenine  (cytosol_0)
   Genes: fig|557855.3.peg.1207

857. Uroporphyrinogen I carboxy lyase
   4 H + UroporphyrinogenI <=> 4 CO2 + CoproporphyrinogenI  (cytosol_0)
   Genes: fig|557855.3.peg.4187

858. succinate dehyrdogenase
   FADH2 + Ubiquinone 8 => FAD + H + Ubiquinol 8  (cytosol_0)
   Genes: ((fig|557855.3.peg.2119) and (fig|557855.3.peg.2118)) or (fig|557855.3.peg.2105) or (fig|557855.3.peg.2106)

859. R05113
   CMP N acetylneuraminate + GT1a <=> CMP + H + GQ1  (cytosol_0)
   Genes: fig|557855.3.peg.486